Pathway: Valine, leucine and isoleucine degradation - Sinorhizobium prairiense
KEGG pathway spre00280
Organism: Sinorhizobium prairiense (Prokaryotes > Bacteria > Alphaproteobacteria > Sinorhizobium)
The steps and any description are KEGG's general ones. This genome's genes are matched to them by orthology.
Only part of this genome's gene assignments is listed here.
Class: Metabolism > Amino acid metabolism

Reactions
[Dihydrolipoyllysine-residue (2-methylpropanoyl)transferase] S-(3-methylbutanoyl)dihydrolipoyllysine => 3-Methylbutanoyl-CoA + Enzyme N6-(dihydrolipoyl)lysine. 3-Methylbutanoyl-CoA + Enzyme N6-(dihydrolipoyl)lysine <=> CoA + [Dihydrolipoyllysine-residue (2-methylpropanoyl)transferase] S-(3-methylbutanoyl)dihydrolipoyllysine (R04097, EC 2.3.1.168). Catalysed by 2-oxoisovalerate dehydrogenase E2 component (dihydrolipoyl transacylase): N0Q91_02930.
Enzyme N6-(dihydrolipoyl)lysine => Enzyme N6-(lipoyl)lysine. Enzyme N6-(dihydrolipoyl)lysine + NAD+ <=> Enzyme N6-(lipoyl)lysine + NADH + H+ (R07618, EC 1.8.1.4). Catalysed by dihydrolipoyl dehydrogenase: lpdA (N0Q91_02925), lpdA (N0Q91_10510), lpdA (N0Q91_19215).
(R)-Methylmalonyl-CoA <=> Succinyl-CoA (R00833, EC 5.4.99.2). Catalysed by methylmalonyl-CoA mutase: scpA (N0Q91_25095).
[Dihydrolipoyllysine-residue (2-methylpropanoyl)transferase] S-(2-methylbutanoyl)dihydrolipoyllysine => (S)-2-Methylbutanoyl-CoA + Enzyme N6-(dihydrolipoyl)lysine. (S)-2-Methylbutanoyl-CoA + Enzyme N6-(dihydrolipoyl)lysine <=> CoA + [Dihydrolipoyllysine-residue (2-methylpropanoyl)transferase] S-(2-methylbutanoyl)dihydrolipoyllysine (R03174, EC 2.3.1.168). Catalysed by 2-oxoisovalerate dehydrogenase E2 component (dihydrolipoyl transacylase): N0Q91_02930.
2-Methylbut-2-enoyl-CoA => (2S,3S)-3-Hydroxy-2-methylbutanoyl-CoA. (2S,3S)-3-Hydroxy-2-methylbutanoyl-CoA <=> 2-Methylbut-2-enoyl-CoA + H2O (R04204, EC 4.2.1.17). Catalysed by enoyl-CoA hydratase: N0Q91_16100.
[Dihydrolipoyllysine-residue (2-methylpropanoyl)transferase] S-(2-methylpropanoyl)dihydrolipoyllysine => 2-Methylpropanoyl-CoA + Enzyme N6-(dihydrolipoyl)lysine. 2-Methylpropanoyl-CoA + Enzyme N6-(dihydrolipoyl)lysine <=> CoA + [Dihydrolipoyllysine-residue (2-methylpropanoyl)transferase] S-(2-methylpropanoyl)dihydrolipoyllysine (R02662, EC 2.3.1.168). Catalysed by 2-oxoisovalerate dehydrogenase E2 component (dihydrolipoyl transacylase): N0Q91_02930.
2-Methylprop-2-enoyl-CoA => (S)-3-Hydroxyisobutyryl-CoA. 2-Methylprop-2-enoyl-CoA + H2O <=> (S)-3-Hydroxyisobutyryl-CoA (R04224, EC 4.2.1.17). Catalysed by enoyl-CoA hydratase: N0Q91_16100.
(S)-3-Hydroxyisobutyrate <=> (S)-Methylmalonate semialdehyde. (S)-3-Hydroxyisobutyrate + NAD+ <=> (S)-Methylmalonate semialdehyde + NADH + H+ (R05066, EC 1.1.1.31). Catalysed by 3-hydroxyisobutyrate dehydrogenase: mmsB (N0Q91_25065).
3-Methylcrotonyl-CoA <=> 3-Hydroxyisovaleryl-CoA. 3-Hydroxyisovaleryl-CoA <=> 3-Methylcrotonyl-CoA + H2O (R04137, EC 4.2.1.17). Catalysed by enoyl-CoA hydratase: N0Q91_16100.
2-Methyl-3-oxopropanoate => Propanoyl-CoA. 2-Methyl-3-oxopropanoate + CoA + NAD+ <=> Propanoyl-CoA + CO2 + NADH + H+ (R00922, EC 1.2.1.27). Catalysed by malonate-semialdehyde dehydrogenase (acetylating) / methylmalonate-semialdehyde dehydrogenase: N0Q91_14345.
